# Adenosylcobalamin Salvage from Cobinamide (SMP0122099, PW123407)

Organism: Pseudomonas aeruginosa
Category: Metabolic
Propagated by homology from PW001884

## Description
Cobinamide is incorporated from the extracellular space through a transport system into the cytosol. Once inside the cytosol, cobinamide interacts with ATP through a cobinamide adenosyl transferase resulting in the release of a triphosphate and an adenosylcobinamide. The latter compound is then phosphorylated through an ATP-dependent cobinamide kinase resulting in the release of ADP, a hydrogen ion and adenosyl-cobinamide phosphate. This last compound then interacts with GTP and a hydrogen ion through a cobinamide-P guanylyltransferase resulting in the release of a pyrophosphate and an adenosylcobinamide-GDP. A dimethylbenzimidazole interacts with a nicotinate D-ribonucleotide through a nicotinate-nucleotide dimethylbenzumidazole phosphoribosyltransferase resulting in the release of a nicotinate, a hydrogen ion and an alpha-ribazole 5' phosphate. The adenosylcobinamide-GDP and the alpha-ribazole 5' phosphate interact together through a cobalamin 5' phosphate synthase resulting in the release of a hydrogen ion, a GMP and Adenosylcobalamin 5'-phosphate. The latter compound then interacts with a water molecule through an adenosylcbalamin 5' phosphate phosphatase resulting in the release of a phosphate and a coenzyme B12. Likewise a cobalamin molecule can interact with ATP through a cobalamin adenosyltransferase resulting in the release of a triphosphate and a coenzyme B12

## Proteins
Adenosylcobinamide-GDP ribazoletransferase (cobS, A6V8S8); Zinc import ATP-binding protein ZnuC (znuC, Q02DK9); Nicotinate-nucleotide--dimethylbenzimidazole phosphoribosyltransferase (cobT, B7UWH1)

## Metabolites
Adenosine diphosphate; Adenosine triphosphate; Adenosyl cobinamide; Adenosylcobinamide-GDP; Cobalamin; Cobinamide; Cyanocobalamin; Dimethylbenzimidazole; GMP; Guanosine triphosphate; Hydrogen Ion; N1-(5-Phospho-a-D-ribosyl)-5,6-dimethylbenzimidazole; Nicotinic acid; PPPi; Phosphate; Pyrophosphate; Triphosphate; Water; adenosylcobalamin 5'-phosphate; adenosylcobinamide phosphate; coenzyme B12; nicotinate β-D-ribonucleotide

## Reactions
1. Cyanocobalamin [Periplasmic Space] + Adenosine triphosphate [Cytosol] + Water [Cytosol] => Adenosine diphosphate [Cytosol] + Phosphate [Cytosol] + Hydrogen Ion [Cytosol] + Cyanocobalamin [Cytosol]; catalyst: vitamin B12 ABC transporter (znuC) in Inner Membrane
2. Transport: Cyanocobalamin [Extracellular Space] => Cyanocobalamin [Periplasmic Space]; transporter: Vitamin B12 outer membrane transporter
3. Cyanocobalamin => Cobalamin
4. Cobalamin + Adenosine triphosphate => PPPi + coenzyme B12
5. Cobinamide [Periplasmic Space] + Adenosine triphosphate [Cytosol] + Water [Cytosol] => Adenosine diphosphate [Cytosol] + Phosphate [Cytosol] + Hydrogen Ion [Cytosol] + Cobinamide [Cytosol]; catalyst: vitamin B12 ABC transporter (znuC) in Inner Membrane; EC 3.6.3.33
6. Transport: Cobinamide [Extracellular Space] => Cobinamide [Periplasmic Space]; transporter: Vitamin B12 outer membrane transporter
7. Adenosine triphosphate + Cobinamide => Adenosyl cobinamide + Triphosphate; EC 2.5.1.17; in Cytosol
8. Adenosyl cobinamide + Adenosine triphosphate => Adenosine diphosphate + adenosylcobinamide phosphate + Hydrogen Ion; catalyst: cobinamide kinase; EC 2.7.1.156
9. Hydrogen Ion + adenosylcobinamide phosphate + Guanosine triphosphate => Pyrophosphate + Adenosylcobinamide-GDP; catalyst: cobinamide-P guanyltransferase; EC 2.7.1.156; in Cytosol
10. nicotinate β-D-ribonucleotide + Dimethylbenzimidazole => Nicotinic acid + Hydrogen Ion + N1-(5-Phospho-a-D-ribosyl)-5,6-dimethylbenzimidazole; catalyst: nicotinate-nucleotide dimethylbenzimidazole phosphoribosyltransferase (cobT); EC 2.4.2.21
11. N1-(5-Phospho-a-D-ribosyl)-5,6-dimethylbenzimidazole + Adenosylcobinamide-GDP => GMP + Hydrogen Ion + adenosylcobalamin 5'-phosphate; catalyst: Adenosylcobinamide-GDP ribazoletransferase (cobS); EC 2.7.8.26
12. Water + adenosylcobalamin 5'-phosphate => Phosphate + coenzyme B12; EC 3.1.3.73